Organism: Alteribacillus bidgolensis. Proteins placed by automatic annotation (unreviewed entries).

Sub-pathway: 2-oxobutanoate from L-threonine
Step 1 of 1: threonine ammonia-lyase (EC 4.3.1.19). Genes: ilvA (SAMN05216352_101253, A0A1G8CAW0)
  L-threonine = 2-oxobutanoate + NH4(+) [RHEA:22108]

Sub-pathway: 2-oxobutanoate from pyruvate
Step 1 of 3: (R)-citramalate synthase (EC 2.3.3.21). Genes: SAMN05216352_10192 (A0A1G8BVB4)
  pyruvate + acetyl-CoA + H2O = (3R)-citramalate + CoA + H(+) [RHEA:19045]

Sub-pathway: L-isoleucine from 2-oxobutanoate
Step 1 of 4: acetolactate synthase (EC 2.2.1.6). Genes: SAMN05216352_102495 (A0A1G8F2N1), SAMN05216352_102494 (A0A1G8F2T5)
  2 pyruvate + H(+) = (2S)-2-acetolactate + CO2 [RHEA:25249]
Step 2 of 4: ketol-acid reductoisomerase (NADP(+)) (EC 1.1.1.86); ketol-acid reductoisomerase [NAD(P)(+)] (EC 1.1.1.383). Genes: ilvC (SAMN05216352_102496, A0A1G8F2J5)
  (2R)-2,3-dihydroxy-3-methylbutanoate + NADP(+) = (2S)-2-acetolactate + NADPH + H(+) [RHEA:22068]
  (2R,3R)-2,3-dihydroxy-3-methylpentanoate + NADP(+) = (S)-2-ethyl-2-hydroxy-3-oxobutanoate + NADPH + H(+) [RHEA:13493]
Step 3 of 4: dihydroxy-acid dehydratase (EC 4.2.1.9). Genes: ilvD (SAMN05216352_102201, A0A1G8EF57)
  (2R)-2,3-dihydroxy-3-methylbutanoate = 3-methyl-2-oxobutanoate + H2O [RHEA:24809]
  (2R,3R)-2,3-dihydroxy-3-methylpentanoate = (S)-3-methyl-2-oxopentanoate + H2O [RHEA:27694]
Step 4 of 4: branched-chain-amino-acid transaminase (EC 2.6.1.42). Genes: SAMN05216352_10410 (A0A1G8GXF0)
  L-leucine + 2-oxoglutarate = 4-methyl-2-oxopentanoate + L-glutamate [RHEA:18321]
  L-valine + 2-oxoglutarate = 3-methyl-2-oxobutanoate + L-glutamate [RHEA:24813]
  L-isoleucine + 2-oxoglutarate = (S)-3-methyl-2-oxopentanoate + L-glutamate [RHEA:24801]
Step 4 of 4: branched-chain-amino-acid transaminase (EC 2.6.1.42). Genes: ilvE (SAMN05216352_102492, A0A1G8F2D6)
  L-isoleucine + 2-oxoglutarate = (S)-3-methyl-2-oxopentanoate + L-glutamate [RHEA:24801]
  L-valine + 2-oxoglutarate = 3-methyl-2-oxobutanoate + L-glutamate [RHEA:24813]
  L-leucine + 2-oxoglutarate = 4-methyl-2-oxopentanoate + L-glutamate [RHEA:18321]

Pathway: L-isoleucine biosynthesis (amino-acid biosynthesis) in Alteribacillus bidgolensis.
